MapMan bin: Nucleotide metabolism > pyrimidines > phosphotransfers > uridylate kinase
Species: Brassica rapa
Database: MapMan bin assignment (PLAZA 5.0)
Identifier: 6.2.3.1
Parent bin: Nucleotide metabolism > pyrimidines > phosphotransfers

Genes assigned to this bin (5):
BraA09t36222Z, BraA01t01612Z, BraA02t08896Z, BraA06t26604Z, BraA09t40676Z
